L-lysine biosynthesis via DAP pathway in Microbacterium saperdae

Class: Amino-acid biosynthesis. Proteins placed by automatic annotation (unreviewed entries).

Sub-pathway: (S)-tetrahydrodipicolinate from L-aspartate
Step 1 of 4: aspartate kinase (EC 2.7.2.4). Genes: FB560_0663 (A0A543BJT6)
  L-aspartate + ATP = 4-phospho-L-aspartate + ADP [RHEA:23776]
Step 2 of 4: aspartate-semialdehyde dehydrogenase (EC 1.2.1.11). Genes: asd (FB560_0664, A0A543BJQ4)
  L-aspartate 4-semialdehyde + phosphate + NADP(+) = 4-phospho-L-aspartate + NADPH + H(+) [RHEA:24284]
Step 3 of 4: 4-hydroxy-tetrahydrodipicolinate synthase (EC 4.3.3.7). Genes: dapA (FB560_2080, A0A543BNL1)
  L-aspartate 4-semialdehyde + pyruvate = (2S,4S)-4-hydroxy-2,3,4,5-tetrahydrodipicolinate + H2O + H(+) [RHEA:34171]

Sub-pathway: LL-2,6-diaminopimelate from (S)-tetrahydrodipicolinate (succinylase route)
Step 1 of 3: 2,3,4,5-tetrahydropyridine-2,6-dicarboxylate N-succinyltransferase (EC 2.3.1.117). Genes: dapD (FB560_2389, A0A543BPG5)
  (S)-2,3,4,5-tetrahydrodipicolinate + succinyl-CoA + H2O = (S)-2-succinylamino-6-oxoheptanedioate + CoA [RHEA:17325]

Sub-pathway: DL-2,6-diaminopimelate from LL-2,6-diaminopimelate
Step 1 of 1: diaminopimelate epimerase (EC 5.1.1.7). Genes: dapF (FB560_2066, A0A543BNK1)
  (2S,6S)-2,6-diaminopimelate = meso-2,6-diaminopimelate [RHEA:15393]

Sub-pathway: L-lysine from DL-2,6-diaminopimelate
Step 1 of 1: diaminopimelate decarboxylase (EC 4.1.1.20). Genes: lysA (FB560_0817, A0A543BK54), lysA (FB560_2189, A0A543BNX2)
  meso-2,6-diaminopimelate + H(+) = L-lysine + CO2 [RHEA:15101]
